# African trypanosomiasis - Camelus dromedarius (Arabian camel)
KEGG pathway cdk05143
Organism: Camelus dromedarius (Arabian camel) (Eukaryotes > Animals > Mammals > Artiodactyla)
Derived from the reference map by orthology, which does not show that the pathway is active here.
Class: Human Diseases > Infectious disease: parasitic

## Interactions and regulation (reference wiring, genes placed by orthology)
Key: -> activation, -| inhibition, => induced expression, =| repressed expression, --- binding, -+- dissociation, ..> indirect effect, -/- lost interaction, ... state change.
TNF => VCAM1; SELE; ICAM1
FASLG -> FAS (binding/association)
THOP1 -| KNG1
IFNG => ICAM1; IDO1/IDO2
F2RL1 -> 105087414 [GNAQ]
105087414 [GNAQ] -> PLCB2 group (PLCB2, PLCB1, PLCB4, PLCB3) (indirect effect)
PLCB2 group -> PRKCA/PRKCB/PRKCG (indirect effect) via Calcium cation

## Genes
IDO1 (105105464): indoleamine 2,3-dioxygenase 1 [K00463; EC 1.13.11.52]
IDO2 (105105465): indoleamine 2,3-dioxygenase 2 isoform X1 [K00463; EC 1.13.11.52]
THOP1 (105106052): thimet oligopeptidase isoform X1 [K01392; EC 3.4.24.15]
PRKCA (105092299): protein kinase C alpha type isoform X1 [K02677; EC 2.7.11.13]
TNF (105087473): tumor necrosis factor [K03156]
KNG1 (105085847): kininogen-1 isoform X2 [K03898]
F2RL1 (105084811): proteinase-activated receptor 2 [K04234]
FASLG (105092770): tumor necrosis factor ligand superfamily member 6 [K04389]
FAS (105102832): tumor necrosis factor receptor superfamily member 6 isoform X1 [K04390]
IL1B (105093155): interleukin-1 beta [K04519]
105087414: guanine nucleotide-binding protein G(q) subunit alpha isoform X1 [K04634]
IFNG (105101111): interferon gamma [K04687]
MYD88 (105090692): myeloid differentiation primary response protein MyD88 isoform X1 [K04729]
IL6 (105095065): interleukin-6 [K05405]
IL12A (105094260): interleukin-12 subunit alpha isoform X2 [K05406]
IL12B (105099900): interleukin-12 subunit beta [K05425]
IL10 (105098609): interleukin-10 [K05443]
IL18 (105094167): interleukin-18 isoform X1 [K05482]
PLCB2 (105096910): LOW QUALITY PROTEIN: 1-phosphatidylinositol 4,5-bisphosphate phosphodiesterase beta-2 [K05858; EC 3.1.4.11]
PLCB1 (105101292): 1-phosphatidylinositol 4,5-bisphosphate phosphodiesterase beta-1 isoform X1 [K05858; EC 3.1.4.11]
PLCB4 (105101500): 1-phosphatidylinositol 4,5-bisphosphate phosphodiesterase beta-4 isoform X1 [K05858; EC 3.1.4.11]
PLCB3 (105101545): 1-phosphatidylinositol 4,5-bisphosphate phosphodiesterase beta-3 isoform X4 [K05858; EC 3.1.4.11]
LAMA4 (105099215): laminin subunit alpha-4 isoform X1 [K06241]
ICAM1 (105087642): intercellular adhesion molecule 1 [K06490]
SELE (105092746): E-selectin isoform X1 [K06494]
VCAM1 (105084935): vascular cell adhesion protein 1 isoform X2 [K06527]
105102978: uncharacterized protein LOC105102978 [K06856]
116151844: uncharacterized protein LOC116151844 [K06856]
116153639: immunoglobulin mu heavy chain-like [K06856]
APOA1 (105090194): apolipoprotein A-I [K08757]
NPPA (105107036): natriuretic peptide A precursor [K12334]
105098414: hemoglobin subunit alpha [K13822]
105098415: hemoglobin subunit alpha [K13822]
116147145: hemoglobin subunit alpha [K13822]
116151957: hemoglobin subunit alpha [K13822]
105097953: hemoglobin subunit beta [K13823]
PRKCB (105094833): protein kinase C beta type isoform X1 [K19662; EC 2.7.11.13]
PRKCG (105103265): protein kinase C gamma type [K19663; EC 2.7.11.13]
